Selenocompound metabolism - Staphylococcus saccharolyticus
KEGG pathway ssac00450
Organism: Staphylococcus saccharolyticus (Prokaryotes > Bacteria > Bacilli > Staphylococcus)
Genes are placed on KEGG's reference pathway by orthology. The organism may not use every step.
Class: Metabolism > Metabolism of other amino acids

[Reactions]
* L-Selenocysteine => L-Alanine + Hydrogen selenide. L-Selenocysteine + Reduced acceptor <=> Hydrogen selenide + L-Alanine + Acceptor (R03599, EC 4.4.1.16). Catalysed by cysteine desulfurase / selenocysteine lyase: I6I31_06875.
* L-Selenomethionine => Selenomethionyl-tRNA(Met). ATP + L-Selenomethionine + tRNA(Met) <=> AMP + Diphosphate + Selenomethionyl-tRNA(Met) (R04773, EC 6.1.1.10). Catalysed by methionyl-tRNA synthetase: metG (I6I31_05130).
* Selenite => Hydrogen selenide. Hydrogen selenide + 3 NADP+ + 3 H2O <=> Selenite + 3 NADPH + 5 H+ (R03596, EC 1.8.1.9). Catalysed by thioredoxin reductase (NADPH): trxB (I6I31_06570).
* Methylselenic acid => Methaneselenol. 2 NADPH + 2 H+ + Methylselenic acid <=> 2 NADP+ + 2 H2O + Methaneselenol (R09372, EC 1.8.1.9). Catalysed by thioredoxin reductase (NADPH): trxB.
